One subsystem of EMBL GEMs Altererythrobacter xiamenensis CGMCC 1 12494, a genome-scale metabolic model of Altererythrobacter xiamenensis CGMCC 1 12494: 20 reactions and 21 genes.
The model file names no subsystems; reactions are grouped by the subsystem or pathway that their identifiers have in BiGG, VMH, KEGG or MetaCyc, so a group may be only a fragment of its pathway.

1. 3-deoxy-D-arabino-heptulosonate 7-phosphate synthetase, EC 2.5.1.54
   D-Erythrose 4-phosphate + H2O + Phosphoenolpyruvate => 2-Dehydro-3-deoxy-D-arabino-heptonate 7-phosphate + Phosphate  (cytosol)
   Genes: WP_086436217.1

2. 3-dehydroquinate synthase, EC 4.2.3.4
   2-Dehydro-3-deoxy-D-arabino-heptonate 7-phosphate => 3-Dehydroquinate + Phosphate  (cytosol)
   Genes: WP_086438351.1 or WP_086438352.1

3. 3-dehydroquinate dehydratase, irreversible, EC 4.2.1.10
   3-Dehydroquinate => 3-Dehydroshikimate + H2O  (cytosol)
   Genes: WP_086438784.1

4. Shikimate dehydrogenase, EC 1.1.1.282
   3-Dehydroshikimate + H+ + Nicotinamide adenine dinucleotide phosphate - reduced <=> Nicotinamide adenine dinucleotide phosphate + Shikimate  (cytosol)
   Genes: WP_086437194.1

5. Shikimate kinase, EC 2.7.1.71
   ATP + Shikimate => ADP + H+ + Shikimate 5-phosphate  (cytosol)
   Genes: WP_086438352.1

6. 3-phosphoshikimate 1-carboxyvinyltransferase, EC 2.5.1.19
   Phosphoenolpyruvate + Shikimate 5-phosphate <=> 5-O-(1-Carboxyvinyl)-3-phosphoshikimate + Phosphate  (cytosol)
   Genes: WP_086436048.1

7. Chorismate synthase, EC 4.2.3.5
   5-O-(1-Carboxyvinyl)-3-phosphoshikimate => Chorismate + Phosphate  (cytosol)
   Genes: WP_086437612.1

8. Anthranilate synthase, EC 4.1.3.27
   Chorismate + L-Glutamine => Anthranilate + L-Glutamate + H+ + Pyruvate  (cytosol)
   Genes: WP_086438622.1 and WP_086438825.1

9. Anthranilate phosphoribosyltransferase, EC 2.4.2.18
   Anthranilate + 5-Phospho-alpha-D-ribose 1-diphosphate => Diphosphate + N-(5-Phospho-D-ribosyl)anthranilate  (cytosol)
   Genes: WP_086438623.1

10. Phosphoribosylanthranilate isomerase (irreversible), EC 5.3.1.24
   N-(5-Phospho-D-ribosyl)anthranilate => 1-(2-Carboxyphenylamino)-1-deoxy-D-ribulose 5-phosphate  (cytosol)
   Genes: WP_086436064.1

11. Indole-3-glycerol-phosphate synthase, EC 4.1.1.48
   1-(2-Carboxyphenylamino)-1-deoxy-D-ribulose 5-phosphate + H+ => C'-(3-Indolyl)-glycerol 3-phosphate + CO2 + H2O  (cytosol)
   Genes: WP_086438624.1

12. Tryptophan synthase (indoleglycerol phosphate), EC 4.2.1.20
   C'-(3-Indolyl)-glycerol 3-phosphate + L-Serine => Glyceraldehyde 3-phosphate + H2O + L-Tryptophan  (cytosol)
   Genes: WP_086436066.1 and WP_086436911.1

13. Tryptophan synthase (indoleglycerol phosphate), EC 4.2.1.20
   C'-(3-Indolyl)-glycerol 3-phosphate => Glyceraldehyde 3-phosphate + Indole  (cytosol)
   Genes: WP_086436066.1

14. Tryptophan synthase (indole), EC 4.2.1.20
   Indole + L-Serine => H2O + L-Tryptophan  (cytosol)
   Genes: WP_086436911.1

15. Phenylalanine transaminase, EC 2.6.1.9
   2-Oxoglutarate + L-Phenylalanine <=> L-Glutamate + Phenylpyruvate  (cytosol)
   Genes: WP_086436724.1 or WP_086436835.1 or WP_086437824.1 or WP_086438059.1

16. Tyrosine transaminase, EC 2.6.1.1, 2.6.1.5, 2.6.1.57
   2-Oxoglutarate + L-Tyrosine <=> 3-(4-Hydroxyphenyl)pyruvate + L-Glutamate  (cytosol)
   Genes: WP_086436724.1 or WP_086436835.1 or WP_086437824.1 or WP_086438059.1

17. Indolepyruvate ferredoxin oxidoreductase (phenylpyvurate)
   Coenzyme A + Phenylpyruvate + Ferredoxin (oxidized form 4:2) <=> CO2 + H+ + Phenylacetyl-CoA + Ferredoxin (reduced form 4:2)  (cytosol)

18. Chorismate mutase, EC 5.4.99.5
   Chorismate => Prephenate  (cytosol)
   Genes: WP_086438215.1

19. Prephenate dehydrogenase, EC 1.3.1.12
   Nicotinamide adenine dinucleotide + Prephenate => 3-(4-Hydroxyphenyl)pyruvate + CO2 + Nicotinamide adenine dinucleotide - reduced  (cytosol)
   Genes: WP_086436048.1 or WP_086436836.1 or WP_086438215.1

20. Prephenate dehydratase, EC 4.2.1.91
   H+ + Prephenate => CO2 + H2O + Phenylpyruvate  (cytosol)
   Genes: WP_086437642.1

Subsystem: Tyrosine, Tryptophan, and Phenylalanine Metabolism